Organism: Helianthus annuus
Source: MapMan bin assignment (PLAZA 5.0)

Genes assigned to this bin (3):
- HanXRQChr10g0285401
- HanXRQChr11g0329371
- HanXRQChr01g0000821

MapMan bin: Protein homeostasis > protein quality control > ER Quality Control (ERQC) machinery > BiP chaperone system > ERdj3B-BiP-SDF2 chaperone complex > co-chaperone component ERdj3a
Identifier: 19.1.1.2.1.2
Parent bin: Protein homeostasis > protein quality control > ER Quality Control (ERQC) machinery > BiP chaperone system > ERdj3B-BiP-SDF2 chaperone complex
